EMBL GEMs Pannonibacter phragmitetus 31801: Pyruvate metabolism
Organism: Pannonibacter phragmitetus 31801
9 reactions and 12 genes.
The model file names no subsystems; reactions are grouped by the subsystem or pathway that their identifiers have in BiGG, VMH, KEGG or MetaCyc, so a group may be only a fragment of its pathway.

- Acetate + ATP ⇌ Acetyl phosphate + ADP in the cytosol. Acetate kinase (EC 2.7.2.15), encoded by WP_058898031.1.
- Acetyl-CoA + Phosphate ⇌ Acetyl phosphate + CoA in the cytosol. Phosphotransacetylase (EC 2.3.1.8), encoded by WP_058900538.1.
- Acetate + ATP + CoA → Acetyl-CoA + AMP + Diphosphate in the cytosol. Acetyl-CoA synthetase (EC 6.2.1.1), encoded by WP_058898430.1 or WP_058898606.1 or (WP_058898557.1 and WP_058898606.1).
- Acetol + H+ + NADPH → (S)-Propane-1,2-diol + NADP+ in the cytosol. Aldose reductase (acetol), no gene assigned.
- Reduced glutathione + D-Lactaldehyde + NAD+ ⇌ H+ + (R)-S-Lactoylglutathione + NADH in the cytosol. D-Lactaldehyde NAD+ oxidoreductase (glutathione-formylating), encoded by WP_050472784.1.
- D-Lactate + NAD+ ⇌ H+ + NADH + Pyruvate in the cytosol. D-lactate dehydrogenase (EC 1.1.1.28), encoded by WP_082675967.1.
- H+ + Oxaloacetate → CO2 + Pyruvate in the cytosol. Oxaloacetate decarboxylase (EC 4.1.1.3), encoded by WP_050474179.1.
- Acetaldehyde + H+ + NADH → Ethanol + NAD+ in the cytosol. Alcohol dehydrogenase  reverse rxn  acetaldehyde   ethanol (EC 1.1.1.71), encoded by WP_058897943.1 or WP_058899924.1.
- Ethanol + NAD+ ⇌ Acetaldehyde + H+ + NADH in the cytosol. Alcohol dehydrogenase (ethanol) (EC 1.1.1.71), encoded by WP_050472784.1 or WP_058897943.1 or WP_058899036.1 or WP_058899924.1 or WP_099052163.1.

Genes: WP_058898031.1, WP_058898430.1, WP_058898606.1, WP_058898557.1, WP_058897943.1, WP_058899924.1, WP_050472784.1, WP_058899036.1, WP_099052163.1, WP_082675967.1, WP_050474179.1, WP_058900538.1